Riboflavin metabolism in [Faecalitalea] sp. UBA637 (metagenomic species pangenome msp_0160)
Subsystem of Gut microbiome atlas model msp_0160, a genome-scale metabolic model of [Faecalitalea] sp. UBA637 (metagenomic species pangenome msp_0160). It holds 6 reactions.
The model file names no subsystems; reactions are grouped by the subsystem or pathway that their identifiers have in BiGG, VMH, KEGG or MetaCyc, so a group may be only a fragment of its pathway.

- 3 H2O + GTP → PPi + Formate + H+ + 2,5-Diamino-6-(5'-phosphoribosylamino)-4-pyrimidineone in the cytosol. GTP 7,8-8,9-dihydrolase (pyrophosphate-forming) (EC 3.5.4.25), no gene assigned.
- H2O + 5-Amino-6--5-phosphoribitylaminouracil → Phosphate + H+ + 4--1-D-Ribitylamino-5-aminouracil in the cytosol. pyrimidine phosphatase (EC 3.1.3.-), no gene assigned.
- D-Ribulose5-phosphate → Formate + H+ + 3-4-dihydroxy-2-butanone4-phosphate in the cytosol. 3,4-Dihydroxy-2-butanone 4-phosphate synthase (EC 4.1.99.12), no gene assigned.
- ATP + FMN → PPi + FAD in the cytosol. ATP:FMN adenylyltransferase (EC 2.7.7.2), no gene assigned.
- H2O + FMN → Phosphate + H+ + Riboflavin in the cytosol. Riboflavin-5-phosphate phosphohydrolase (acid optimum) (EC 3.1.3.2), no gene assigned.
- ATP + Riboflavin → ADP + FMN in the cytosol. ATP:riboflavin 5'-phosphotransferase (EC 2.7.1.26), no gene assigned.